coenzyme A biosynthesis I (prokaryotic)

Organism: Saccharum spontaneum
Source: WildsugarcaneCyc enzyme list, placed on PMN pathways by enzyme name (computationally predicted pathway/genome database)

Identifier: COA-PWY
Synonyms: CoA biosynthesis
Pathway class: Coenzyme A Biosynthesis
Linked pathways: (R)-4'-phosphopantothenate -> phosphopantothenate biosynthesis I; 3'-dephospho-CoA -> citrate lyase activation
Evidence in the reference record: experimental

Summary (from the reference record of this pathway):
General background: Coenzyme A (CoA) is a cofactor of ubiquitous occurrence in plants, bacteria and animals needed in a large number of enzymatic reactions central to intermediary metabolism, including the oxidation of fatty acids, carbohydrates, and amino acids. Coenzyme A is the common acyl carrier in prokaryotic and eukaryotic cells required for a multitude of reactions for both biosynthetic and degradative pathways amongst others forming derivatives that are key intermediates in energy metabolism [PMID 16415216]. The biosynthesis of CoA is of equal importance with regard to its recognition as a target for antibacterial drug discovery and to the association of human neurodegenerative disorder with mutations in pantothenate kinase [PMID 15893380]. About the pathway: The biosynthesis of CoA is carried out from pantothenate in five enzymatic steps. All of the enzymes involved have been recently identified in Arabidopsis thaliana and the metabolic sequence confirmed in vitro by combining the recombinant enzymes [PMID 12860978]. Pantothenate kinase, the enzyme catalyzing the first step, phosphorylates 4'-phosphopantothenate to 4'-phosphopantothenate followed by the addition of cysteine resulting in the formation of (R)-4'-phospho-N-pantothenoylcysteine (PPC). PPC is decarboxylated in the next reaction to 4'-phosphopantetheine and then in two successive reactions converted to CoA by the enzymatic action of 4'-phosphopantetheine adenylyltransferase and dephospho-CoA kinase [PMID 12860978] [PMID 12614618]. The reactions in the biosynthetic route towards CoA parallel the reaction sequence obtained in bacteria but differ regarding the functionality of the involved enzymes. In plants every step is catalyzed by single monofunctional enzymes, whereas in bacteria and mammals bifunctional enzymes are employed [PMID 16415216].

Reactions in order:
1. (R)-4'-phosphopantothenate + L-cysteine + CTP => (R)-4'-phosphopantothenoyl-L-cysteine + diphosphate + CMP + H+ (EC 6.3.2.5; P-PANTOCYSLIG-RXN)
   enzyme: phosphopantothenoylcysteine synthetase, encoded by SSPON.04G0025090-2C, SSPON.04G0025090-3D, SSPON.06G0023470-1B, SSPON.06G0023470-1P, SSPON.06G0023470-2C, SSPON.04G0025090-1B
2. H+ + (R)-4'-phosphopantothenoyl-L-cysteine => 4'-phosphopantetheine + CO2 (EC 4.1.1.36; P-PANTOCYSDECARB-RXN)
   enzyme: 4'-phosphopantothenoylcysteine decarboxylase, encoded by SSPON.03G0023120-1A, SSPON.03G0023120-1P, SSPON.03G0023120-2P, SSPON.03G0023120-2B, SSPON.03G0023120-3C, SSPON.08G0022420-1B, SSPON.08G0022420-2C, SSPON.08G0022420-3D
3. H+ + 4'-phosphopantetheine + ATP => 3'-dephospho-CoA + diphosphate (EC 2.7.7.3; PANTEPADENYLYLTRAN-RXN)
   enzyme: pantetheine-phosphate adenylyltransferase, encoded by SSPON.04G0018900-3C, SSPON.02G0023470-1A, SSPON.02G0023470-3C, SSPON.04G0018900-1A, SSPON.04G0018900-2B
4. 3'-dephospho-CoA + ATP => coenzyme A + ADP + H+ (EC 2.7.1.24; DEPHOSPHOCOAKIN-RXN)
   enzyme: dephospho-CoA kinase, encoded by SSPON.03G0014300-1A, SSPON.03G0014300-2B, SSPON.03G0014300-3C, SSPON.06G0005720-1A, SSPON.06G0005720-2B, SSPON.06G0005720-3C

Genes (25): SSPON.04G0025090-2C, SSPON.04G0025090-3D, SSPON.06G0023470-1B, SSPON.06G0023470-1P, SSPON.06G0023470-2C, SSPON.04G0025090-1B, SSPON.03G0023120-1A, SSPON.03G0023120-1P, SSPON.03G0023120-2P, SSPON.03G0023120-2B, SSPON.03G0023120-3C, SSPON.08G0022420-1B, SSPON.08G0022420-2C, SSPON.08G0022420-3D, SSPON.04G0018900-3C, SSPON.02G0023470-1A, SSPON.02G0023470-3C, SSPON.04G0018900-1A, SSPON.04G0018900-2B, SSPON.03G0014300-1A, SSPON.03G0014300-2B, SSPON.03G0014300-3C, SSPON.06G0005720-1A, SSPON.06G0005720-2B, SSPON.06G0005720-3C
